Organism: Geminicoccaceae bacterium SCSIO 64248, genome GCA_029814805.1 (Alphaproteobacteria); 13 of 14 orthologous groups of one pathway present.

- GlnS, Glutamyl-tRNA synthetase (COG0008; EC 6.1.1.17): P4R82_00120 (WGF88366.1, 305 aa), P4R82_05960 (WGF89478.1, 462 aa), P4R82_16485 (WGF87057.1, 442 aa)
  tRNA(Glu) + L-glutamate + ATP = L-glutamyl-tRNA(Glu) + AMP + diphosphate
- HemL, Glutamate-1-semialdehyde aminotransferase (COG0001; EC 5.4.3.8): P4R82_19200 (WGF87583.1, 457 aa), P4R82_20000 (WGF87730.1, 559 aa), P4R82_20755 (WGF87880.1, 494 aa)
  (S)-4-amino-5-oxopentanoate = 5-aminolevulinate
- HemB, Delta-aminolevulinic acid dehydratase (porphobilinogen synthase) (COG0113; EC 4.2.1.24): P4R82_09080 (WGF90062.1, 341 aa)
  2 5-aminolevulinate = porphobilinogen + 2 H2O + H(+)
- HemC, Porphobilinogen deaminase (COG0181; EC 2.5.1.61): P4R82_01960 (WGF88721.1, 314 aa)
  4 porphobilinogen + H2O = hydroxymethylbilane + 4 NH4(+)
- HemD, Uroporphyrinogen-III synthase (COG1587; EC 4.2.1.75): P4R82_01965 (WGF90715.1, 253 aa)
  hydroxymethylbilane = uroporphyrinogen III + H2O
- HemE, Uroporphyrinogen-III decarboxylase (COG0407; EC 4.1.1.37): P4R82_18560 (WGF87459.1, 355 aa)
  uroporphyrinogen III + 4 H(+) = coproporphyrinogen III + 4 CO2
- HemF, Coproporphyrinogen III oxidase, oxygen-dependent (COG0408; EC 1.3.3.3): P4R82_15640 (WGF86894.1, 285 aa)
  coproporphyrinogen III + O2 + 2 H(+) = protoporphyrinogen IX + 2 CO2 + 2 H2O
- HemN, Coproporphyrinogen III oxidase, SAM-dependent (COG0635; EC 1.3.98.3): P4R82_13270 (WGF86436.1, 372 aa)
  coproporphyrinogen III + 2 S-adenosyl-L-methionine = protoporphyrinogen IX + 2 5'-deoxyadenosine + 2 L-methionine + 2 CO2
- FldA, Protoporphyrinogen IX dehydrogenase (menaquionone) (COG0716; EC 1.3.5.3): P4R82_06425 (WGF89562.1, 197 aa)
  protoporphyrinogen IX + 3 a quinone = protoporphyrin IX + 3 a quinol
- HemY, Protoporphyrinogen IX oxidase (COG1232; EC 1.3.3.4): P4R82_11600 (WGF90530.1, 458 aa)
  protoporphyrinogen IX + 3 O2 = protoporphyrin IX + 3 H2O2
- HemJ, Protoporphyrinogen oxidase HemJ (COG1981; EC 1.3.99.-): P4R82_18555 (WGF87458.1, 142 aa)
- HemH, Protoheme ferro-lyase (ferrochelatase) (COG0276; EC 4.99.1.1): P4R82_12615 (WGF90655.1, 356 aa)
- CysG2, Siroheme synthase (precorrin-2 oxidase/ferrochelatase domain) (COG1648; EC 1.3.1.76): P4R82_11030 (WGF90419.1, 502 aa)
  precorrin-2 + NAD(+) = sirohydrochlorin + NADH + 2 H(+)
Not found in this genome: HemA (COG0373)

Pathway or system: Heme biosynthesis.
